L-tryptophan biosynthesis in Candida albicans SC5314

Class: Amino-acid biosynthesis. Proteins placed by automatic annotation (unreviewed entries).

Sub-pathway: L-tryptophan from chorismate
Step 4 of 5: indole-3-glycerol-phosphate synthase (EC 4.1.1.48); anthranilate synthase (EC 4.1.3.27). Genes: TRP3 (CAALFM_C112210WA, A0A1D8PFC8)
  1-(2-carboxyphenylamino)-1-deoxy-D-ribulose 5-phosphate + H(+) = (1S,2R)-1-C-(indol-3-yl)glycerol 3-phosphate + CO2 + H2O [RHEA:23476]
  chorismate + L-glutamine = anthranilate + pyruvate + L-glutamate + H(+) [RHEA:21732]
Step 5 of 5: tryptophan synthase (EC 4.2.1.20). Genes: TRP5 (CAALFM_C406110CA, A0A1D8PMH6)
  (1S,2R)-1-C-(indol-3-yl)glycerol 3-phosphate + L-serine = D-glyceraldehyde 3-phosphate + L-tryptophan + H2O [RHEA:10532]

Not placed at a step:
Other members. Genes: TRP2 (CAALFM_CR01590CA, A0A1D8PS03)
